L-tryptophan degradation via kynurenine pathway in Pseudoxanthomonas indica

Class: Amino-acid degradation. Proteins placed by automatic annotation (unreviewed entries).

Sub-pathway: L-kynurenine from L-tryptophan
Step 1 of 2: tryptophan 2,3-dioxygenase (EC 1.13.11.11). Genes: kynA (SAMN06296058_1203, A0A1T5JY74)
  L-tryptophan + O2 = N-formyl-L-kynurenine [RHEA:24536]
